Chlorocyclohexane and chlorobenzene degradation in unclassified Lachnospiraceae (metagenomic species pangenome msp_1831)
Subsystem of Gut microbiome atlas model msp_1831, a genome-scale metabolic model of unclassified Lachnospiraceae (metagenomic species pangenome msp_1831). It holds 5 reactions.
The model file names no subsystems; reactions are grouped by the subsystem or pathway that their identifiers have in BiGG, VMH, KEGG or MetaCyc, so a group may be only a fragment of its pathway.

reaction | equation | compartment | EC | gene rule | PMID
rxn03599: Chloroacetic acid halidohydrolase | H2O + Chloroacetic acid <-> H+ + Cl- + Glycolate | cytosol | 3.8.1.2, 3.8.1.3 | - | -
rxn03670: 1,3,4,6-Tetrachloro-1,4-cyclohexadiene chlorohydrolase | H2O + 1,3,4,6-Tetrachloro-1,4-cyclohexadiene <-> H+ + Cl- + 2,4,5-Trichloro-2,5-cyclohexadiene-1-ol | cytosol | 3.8.1.5 | - | -
rxn03671 | H2O + 2,4,5-Trichloro-2,5-cyclohexadiene-1-ol <-> H+ + Cl- + 2,5-Dichloro-2,5-cyclohexadiene-1,4-diol | cytosol | 3.8.1.5 | - | -
rxn07484: beta-hexachlorocyclohexane halidohydrolase | H2O + beta-BHC <-> H+ + Cl- + beta-2,3,4,5,6-Pentachlorocyclohexanol | cytosol | 3.8.1.5 | - | -
rxn07485: beta-2,3,4,5,6-Pentachlorocyclohexanol halidohydrolase | H2O + beta-2,3,4,5,6-Pentachlorocyclohexanol <-> H+ + Cl- + beta-2,3,5,6-Tetrachloro-1,4-cyclohexanediol | cytosol | 3.8.1.5 | - | -